Cocaine addiction - Ursus americanus (American black bear)
KEGG pathway uar05030
Organism: Ursus americanus (American black bear) (Eukaryotes > Animals > Mammals > Carnivora)
Projected from a reference pathway through KEGG orthologs, so not all of it need apply to this organism.
Class: Human Diseases > Substance dependence

Interactions and regulation (reference wiring, genes placed by orthology):
  Key: -> activation, -| inhibition, => induced expression, =| repressed expression, --- binding, -+- dissociation, ..> indirect effect, -/- lost interaction, ... state change.
  L-Glutamate -> GRM2/GRM3
  GRM2/GRM3 -> GNAI1/GNAI3/GNAI2
  GNAI1/GNAI3/GNAI2 -| ADCY5
  ADCY5 -> 3',5'-Cyclic AMP
  3',5'-Cyclic AMP -> PRKACB/PRKACA
  Dopamine -> DRD1; DRD2
  DRD2 -> GNAI1/GNAI3/GNAI2
  DRD1 -> GNAS/123803297 [GNAS]
  GNAS/123803297 [GNAS] -> ADCY5
  Cocaine (USP) -| SLC6A3
  PRKACB/PRKACA -> CREB1 group (CREB1, ATF2, ATF4, CREB3, CREB3L4, CREB3L2, CREB3L3, CREB3L1, CREB5, ATF6B)
  CREB1 group => PDYN; BDNF
  GPSM1 -| GNAI1/GNAI3/GNAI2
  RGS9 -| GNAI1/GNAI3/GNAI2
  GRIN1 group (GRIN1, GRIN2A, GRIN2B, GRIN2C, GRIN2D, GRIN3A, GRIN3B) --- DLG4
  CDK5R1 --- CDK5
  CDK5 -> DLG4; PPP1R1B (phosphorylation)
  PPP1R1B -| PRKACB/PRKACA
  the complex of JUN + FOSB => GRIA2; NFKB1/RELA; CDK5

Genes:
  MAOB (123786636): LOW QUALITY PROTEIN: amine oxidase [flavin-containing] B-like [K00274; EC 1.4.3.4]
  123786638: amine oxidase [flavin-containing] A [K00274; EC 1.4.3.4]
  TH (123775491): tyrosine 3-monooxygenase isoform X1 [K00501; EC 1.14.16.2]
  DDC (123786262): aromatic-L-amino-acid decarboxylase isoform X1 [K01593; EC 4.1.1.28, 4.1.1.105]
  CDK5 (123788779): cyclin-dependent-like kinase 5 [K02090; EC 2.7.11.22]
  NFKB1 (123788912): nuclear factor NF-kappa-B p105 subunit isoform X1 [K02580]
  DRD1 (123796326): D(1A) dopamine receptor [K04144]
  DRD2 (123792366): D(2) dopamine receptor [K04145]
  PRKACB (123795272): cAMP-dependent protein kinase catalytic subunit beta isoform X1 [K04345; EC 2.7.11.11]
  PRKACA (123801768): cAMP-dependent protein kinase catalytic subunit alpha [K04345; EC 2.7.11.11]
  BDNF (123799466): brain-derived neurotrophic factor [K04355]
  ATF4 (123780649): cyclic AMP-dependent transcription factor ATF-4 [K04374]
  JUN (123795376): transcription factor AP-1 [K04448]
  ATF2 (123794100): cyclic AMP-dependent transcription factor ATF-2 isoform X1 [K04450]
  GRM2 (123798711): metabotropic glutamate receptor 2 [K04605]
  GRM3 (123789339): metabotropic glutamate receptor 3 [K04606]
  GNAI1 (123789354): guanine nucleotide-binding protein G(i) subunit alpha-1 [K04630]
  GNAI3 (123795104): guanine nucleotide-binding protein G(i) subunit alpha-3 [K04630]
  GNAI2 (123798684): guanine nucleotide-binding protein G(i) subunit alpha-2 [K04630]
  GNAS (123803290): LOW QUALITY PROTEIN: guanine nucleotide-binding protein G(s) subunit alpha isoforms XLas-like [K04632]
  123803297: neuroendocrine secretory protein 55 [K04632]
  RELA (123778302): transcription factor p65 [K04735]
  SLC6A3 (123799122): sodium-dependent dopamine transporter [K05036]
  GRIA2 (123793191): glutamate receptor 2 [K05198]
  GRIN1 (123796318): glutamate receptor ionotropic, NMDA 1 isoform X1 [K05208]
  GRIN2A (123783633): glutamate receptor ionotropic, NMDA 2A [K05209]
  GRIN2B (123781746): glutamate receptor ionotropic, NMDA 2B [K05210]
  GRIN2C (123803192): glutamate receptor ionotropic, NMDA 2C [K05211]
  GRIN2D (123776356): glutamate receptor ionotropic, NMDA 2D [K05212]
  GRIN3A (123781021): glutamate receptor ionotropic, NMDA 3A isoform X1 [K05213]
  GRIN3B (123793962): glutamate receptor ionotropic, NMDA 3B [K05214]
  CREB1 (123798247): cyclic AMP-responsive element-binding protein 1 isoform X1 [K05870]
  ADCY5 (123802178): adenylate cyclase type 5 [K08045; EC 4.6.1.1]
  SLC18A1 (123789908): chromaffin granule amine transporter isoform X1 [K08155]
  SLC18A2 (123795992): synaptic vesicular amine transporter [K08155]
  FOSB (123800024): LOW QUALITY PROTEIN: protein fosB [K09029]
  CREB5 (123789128): cyclic AMP-responsive element-binding protein 5 isoform X1 [K09047]
  CREB3 (123781164): cyclic AMP-responsive element-binding protein 3 [K09048]
  CREB3L4 (123783374): cyclic AMP-responsive element-binding protein 3-like protein 4 [K09048]
  CREB3L2 (123788905): cyclic AMP-responsive element-binding protein 3-like protein 2 [K09048]
  CREB3L3 (123796787): cyclic AMP-responsive element-binding protein 3-like protein 3 isoform X1 [K09048]
  CREB3L1 (123799579): cyclic AMP-responsive element-binding protein 3-like protein 1 [K09048]
  ATF6B (123790975): cyclic AMP-dependent transcription factor ATF-6 beta isoform X1 [K09049]
  CDK5R1 (123777080): cyclin-dependent kinase 5 activator 1 [K11716]
  DLG4 (123792170): disks large homolog 4 isoform X1 [K11828]
  RGS9 (123802984): regulator of G-protein signaling 9 isoform X1 [K13765]
  PPP1R1B (123779548): protein phosphatase 1 regulatory subunit 1B isoform X1 [K15494]
  GPSM1 (123796357): G-protein signaling modulator 1 [K15839]
  PDYN (123800499): proenkephalin-B [K15840]
